Urate degradation in Sistotremastrum suecicum HHB10207 ss-3

Class: Purine metabolism. Proteins placed by automatic annotation (unreviewed entries).

Sub-pathway: (S)-allantoin from urate
Step 1 of 3: factor independent urate hydroxylase (EC 1.7.3.3). Genes: SISSUDRAFT_1041869 (A0A166H159)
  urate + O2 + H2O = 5-hydroxyisourate + H2O2 [RHEA:21368]
